A KEGG organism pathway
Organism: Phaeobacter gallaeciensis DSM 26640 (Prokaryotes > Bacteria > Alphaproteobacteria > Phaeobacter)
Projected from a reference pathway through KEGG orthologs, so not all of it need apply to this organism.

Genes
Gal_00520: NTP pyrophosphohydrolase [K08311; EC 3.6.1.-]
Gal_02059: RNAse E [K08300; EC 3.1.26.12]
Gal_02345: enolase [K01689; EC 4.2.1.11]
Gal_03359: polyribonucleotide nucleotidyltransferase [K00962; EC 2.7.7.8]
Gal_02348: Superfamily II DNA and RNA helicase [K11927; EC 5.6.2.7]
Gal_03711: ribonuclease R [K12573; EC 3.1.13.1]
Gal_02512: Superfamily II DNA and RNA helicase [K05592; EC 5.6.2.7]
Gal_00058: ATP-dependent DNA helicase RecQ [K03654; EC 5.6.2.4]
Gal_03580: transcription termination factor Rho [K03628]
Gal_02435: putative hydrolase of the metallo-beta-lactamase superfamily [K12574; EC 3.1.-.-]
Gal_03520: chaperone protein DnaK [K04043]
Gal_00900: chaperonin GroL [K04077; EC 5.6.1.7]
Gal_01412: Chaperonin GroEL (HSP60 family) [K04077; EC 5.6.1.7]
Gal_01917: RNA-binding protein Hfq [K03666]
Gal_01946: polyphosphate kinase 2 family [K22468; EC 2.7.4.34]
Gal_00380: polyphosphate kinase 2 family [K22468; EC 2.7.4.34]
Gal_03552: tRNA nucleotidyltransferase/poly(A) polymerase [K00970; EC 2.7.7.19]

This pathway is RNA degradation - Phaeobacter gallaeciensis DSM 26640.
KEGG pathway pgd03018
Class: Genetic Information Processing > Folding, sorting and degradation

The correct processing, quality control and turnover of cellular RNA molecules are critical to many aspects in the expression of genetic information. In eukaryotes, two major pathways of mRNA decay exist and both pathways are initiated by poly(A) shortening of the mRNA. In the 5' to 3' pathway, this is followed by decapping which then permits the 5' to 3' exonucleolytic degradation of transcripts. In the 3' to 5' pathway, the exosome, a large multisubunit complex, plays a key role. The exosome exists in archaeal cells, too. In bacteria, endoribonuclease E, a key enzyme involved in RNA decay and processing, organizes a protein complex called degradosome. RNase E or R interacts with the phosphate-dependent exoribonuclease polynucleotide phosphorylase, DEAD-box helicases, and additional factors in the RNA-degrading complex.
